XMP biosynthesis via de novo pathway in Anaerobacillus arseniciselenatis

Class: Purine metabolism. Proteins placed by automatic annotation (unreviewed entries).

Sub-pathway: XMP from IMP
Step 1 of 1: IMP dehydrogenase (EC 1.1.1.205). Genes: guaB (BKP35_04620, A0A1S2LUQ7)
  IMP + NAD(+) + H2O = XMP + NADH + H(+) [RHEA:11708]
